Neisseria meningitidis COL-201504-11

Carbohydrate-active enzymes of this genome, by CAZy family (locus or protein name [GenBank protein]).
Taxonomy ID: 487
Lineage: cellular organisms; Bacteria; Pseudomonadati; Pseudomonadota; Betaproteobacteria; Neisseriales; Neisseriaceae; Neisseria
Glycoside Hydrolases (GH) in 9 proteins; GlycosylTransferases (GT) in 19 proteins; Carbohydrate Esterases (CE) in 1 proteins; Carbohydrate-Binding Modules (CBM) in 3 proteins

GH3
  BFO62_02545 [ARD15191.1]
GH23
  BFO62_10150 [ARD16475.1]
  BFO62_07405 [ARD16017.1]
GH23+CBM50+CBM50
  BFO62_05545 [ARD15708.1]
GH65
  BFO62_09445 [ARD16359.1]
GH102
  BFO62_00060 [ARD14765.1]
GH103
  BFO62_05625 [ARD15724.1]
GH108
  BFO62_06760 [ARD15910.1]
GHnc
  BFO62_01465 [ARD15006.1]
GT2
  BFO62_05895 (fragment) [ARD15768.1]
  BFO62_05890 (fragment) [ARD15767.1]
  BFO62_08670 [ARD16221.1]
  BFO62_03040 (fragment) [ARD15275.1]
GT4
  BFO62_08675 [ARD16222.1]
  BFO62_04170 (fragment) [ARD16745.1]
  BFO62_02185 [ARD15129.1]
GT9
  BFO62_11290 [ARD16662.1]
  BFO62_07750 [ARD16077.1]
GT19
  BFO62_01055 [ARD14937.1]
GT25
  BFO62_10030 [ARD16453.1]
  BFO62_10040 [ARD16455.1]
GT28
  BFO62_09270 [ARD16328.1]
GT30
  BFO62_11385 [ARD16678.1]
GT51
  BFO62_09625 [ARD16390.1]
  BFO62_02250 [ARD15141.1]
GT52
  BFO62_04745 [ARD15568.1]
GT107+GT107
  BFO62_00400 [ARD14822.1]
GT119
  BFO62_09275 [ARD16821.1]
CE11
  BFO62_00010 [ARD14758.1]
CBM50
  BFO62_00570 [ARD14852.1]
CBM50+CBM50
  BFO62_07520 [ARD16035.1]